Organism: Erigeron canadensis
Source: MapMan bin assignment (PLAZA 5.0)

Genes assigned to this bin (1):
- ECA233G4950

MapMan bin: Cell cycle organisation > cytokinesis > phragmoplast microtubule organization > protein kinase (RUK)
Identifier: 13.4.3.3
Parent bin: Cell cycle organisation > cytokinesis > phragmoplast microtubule organization
